One subsystem of Gut microbiome atlas model msp_0788, a genome-scale metabolic model of unclassified Rhodospirillaceae (metagenomic species pangenome msp_0788): 5 reactions.
The model file names no subsystems; reactions are grouped by the subsystem or pathway that their identifiers have in BiGG, VMH, KEGG or MetaCyc, so a group may be only a fragment of its pathway.

1. 5'-deoxy-5-fluorouridine:phosphate deoxy-alpha-D-ribosyltransferase, EC 2.4.2.4
   Phosphate + H+ + Doxifluridine <=> 5-FU + 5-Deoxyribose-1-phosphate  (cytosol)

2. 5,6-dihydro-5-fluorouracil:NADP+ 5-oxidoreductase, EC 1.3.1.2
   NADPH + H+ + 5-FU => NADP + 5-Fluorodihydrouracil  (cytosol)

3. 5-fluorouridine:phosphate alpha-D-ribosyltransferase, EC 2.4.2.3
   Ribose 1-phosphate + 5-FU <=> Phosphate + H+ + 5-Fluorouridine  (cytosol)

4. 5-fluorodeoxyuridine:phosphate deoxy-alpha-D-ribosyltransferase, EC 2.4.2.4
   deoxyribose-1-phosphate + 5-FU <=> Phosphate + H+ + Floxuridine  (cytosol)

5. 6-thioinosine 5'-monophosphate:NAD+ oxidoreductase, EC 1.1.1.205
   H2O + NAD + 6-Thioinosine 5'-monophosphate <=> NADH + H+ + 6-Thioxanthine 5'-monophosphate  (cytosol)

Subsystem: Drug metabolism - other enzymes